Organism: Dioscorea dumetorum
Source: MapMan bin assignment (PLAZA 5.0)

Genes assigned to this bin (4):
DDU815G0020 DDU059G0231 DDU743G0052 DDU049G0399

MapMan bin: Protein biosynthesis > ribosome biogenesis > small ribosomal subunit (SSU) > SSU proteome > component RPS15a
Identifier: 17.1.3.1.17
Parent bin: Protein biosynthesis > ribosome biogenesis > small ribosomal subunit (SSU) > SSU proteome
